A KEGG organism pathway
Organism: Verrucosispora sp. NA02020 (Prokaryotes > Bacteria > Actinomycetota > Micromonospora)
The steps and any description are KEGG's general ones. This genome's genes are matched to them by orthology.

## Reaction sequence 1
1) Pyruvate + Thiamin diphosphate => 2-(alpha-Hydroxyethyl)thiamine diphosphate. Pyruvate + Thiamin diphosphate <=> 2-(alpha-Hydroxyethyl)thiamine diphosphate + CO2 (R00014, EC 1.2.4.1). Catalysed by pyruvate dehydrogenase E1 component: HUT12_07395, HUT12_15010, aceE (HUT12_25390).
2) 2-(alpha-Hydroxyethyl)thiamine diphosphate + Enzyme N6-(lipoyl)lysine <=> [Dihydrolipoyllysine-residue acetyltransferase] S-acetyldihydrolipoyllysine + Thiamin diphosphate (R03270, EC 1.2.4.1). Catalysed by pyruvate dehydrogenase E1 component: HUT12_07395, HUT12_15010, aceE.
3) [Dihydrolipoyllysine-residue acetyltransferase] S-acetyldihydrolipoyllysine => Acetyl-CoA + Enzyme N6-(dihydrolipoyl)lysine. Acetyl-CoA + Enzyme N6-(dihydrolipoyl)lysine <=> CoA + [Dihydrolipoyllysine-residue acetyltransferase] S-acetyldihydrolipoyllysine (R02569, EC 2.3.1.12). Catalysed by pyruvate dehydrogenase E2 component (dihydrolipoyllysine-residue acetyltransferase): sucB (HUT12_24880).
  Alternative to steps 1-3: Pyruvate => Acetyl-CoA. Pyruvate + CoA + NAD+ <=> Acetyl-CoA + CO2 + NADH + H+ (R00209, EC 1.2.1.104). Catalysed by pyruvate dehydrogenase E1 component: HUT12_07395, HUT12_15010, aceE; dihydrolipoyl dehydrogenase: lpdA (HUT12_24875); pyruvate dehydrogenase E2 component (dihydrolipoyllysine-residue acetyltransferase): sucB.
4) Enzyme N6-(dihydrolipoyl)lysine <=> Enzyme N6-(lipoyl)lysine. Enzyme N6-(dihydrolipoyl)lysine + NAD+ <=> Enzyme N6-(lipoyl)lysine + NADH + H+ (R07618, EC 1.8.1.4). Catalysed by dihydrolipoyl dehydrogenase: lpdA.

## Reaction sequence 2
1) Octanoyl-[acp] => [Lipoyl-carrier protein E2]-N6-octanoyl-L-lysine. Octanoyl-[acp] + Lipoyl-carrier protein E2 <=> [Lipoyl-carrier protein E2]-N6-octanoyl-L-lysine + Acyl-carrier protein (R12427, EC 2.3.1.181). Catalysed by lipoyl(octanoyl) transferase: lipB (HUT12_24920).
2) [Lipoyl-carrier protein E2]-N6-octanoyl-L-lysine => Enzyme N6-(dihydrolipoyl)lysine. [Lipoyl-carrier protein E2]-N6-octanoyl-L-lysine + [Fe-S] cluster scaffold protein carrying a [4Fe-4S]2+ cluster + 2 S-Adenosyl-L-methionine + 2 Reduced [2Fe-2S] ferredoxin + 8 H+ <=> Enzyme N6-(dihydrolipoyl)lysine + [Fe-S] cluster scaffold protein + 2 Hydrogen sulfide + 4 Fe2+ + 2 L-Methionine + 2 5'-Deoxyadenosine + 2 Oxidized [2Fe-2S] ferredoxin (R12423, EC 2.8.1.8). Catalysed by lipoyl synthase: lipA (HUT12_24945).
3) From the substrate of step 1: Octanoyl-[acp] => [Glycine cleavage system H]-N6-octanoyl-L-lysine. Octanoyl-[acp] + Glycine cleavage system H <=> [Glycine cleavage system H]-N6-octanoyl-L-lysine + Acyl-carrier protein (R12428, EC 2.3.1.181). Catalysed by lipoyl(octanoyl) transferase: lipB.
4) [Glycine cleavage system H]-N6-octanoyl-L-lysine => Dihydrolipoylprotein. [Glycine cleavage system H]-N6-octanoyl-L-lysine + [Fe-S] cluster scaffold protein carrying a [4Fe-4S]2+ cluster + 2 S-Adenosyl-L-methionine + 2 Reduced [2Fe-2S] ferredoxin + 8 H+ <=> Dihydrolipoylprotein + [Fe-S] cluster scaffold protein + 2 Hydrogen sulfide + 4 Fe2+ + 2 L-Methionine + 2 5'-Deoxyadenosine + 2 Oxidized [2Fe-2S] ferredoxin (R12424, EC 2.8.1.8). Catalysed by lipoyl synthase: lipA.

## Reaction sequence 3
1) Glycine + Lipoylprotein <=> [Protein]-S8-aminomethyldihydrolipoyllysine + CO2 (R03425, EC 1.4.4.2). Catalysed by glycine cleavage system P protein (glycine dehydrogenase): gcvP (HUT12_18250).
2) [Protein]-S8-aminomethyldihydrolipoyllysine + Tetrahydrofolate <=> Dihydrolipoylprotein + 5,10-Methylenetetrahydrofolate + Ammonia (R04125, EC 2.1.2.10). Catalysed by glycine cleavage system T protein (aminomethyltransferase): gcvT (HUT12_24860).
3) Dihydrolipoylprotein <=> Lipoylprotein. Dihydrolipoylprotein + NAD+ <=> Lipoylprotein + NADH + H+ (R03815, EC 1.8.1.4). Catalysed by dihydrolipoyl dehydrogenase: lpdA.
4) From the substrate of step 2: Glycine + Tetrahydrofolate => Ammonia + 5,10-Methylenetetrahydrofolate. Glycine + Tetrahydrofolate + NAD+ <=> 5,10-Methylenetetrahydrofolate + Ammonia + CO2 + NADH + H+ (R01221, EC 1.4.1.27). Catalysed by glycine cleavage system P protein (glycine dehydrogenase): gcvP; dihydrolipoyl dehydrogenase: lpdA; glycine cleavage system T protein (aminomethyltransferase): gcvT; glycine cleavage system H protein: gcvH (HUT12_18295).

## Further reactions
  Links Enzyme N6-(dihydrolipoyl)lysine + 2-Methylpropanoyl-CoA and [Dihydrolipoyllysine-residue (2-methylpropanoyl)transferase] S-(2-methylpropanoyl)dihydrolipoyllysine. 2-Methylpropanoyl-CoA + Enzyme N6-(dihydrolipoyl)lysine <=> CoA + [Dihydrolipoyllysine-residue (2-methylpropanoyl)transferase] S-(2-methylpropanoyl)dihydrolipoyllysine (R02662, EC 2.3.1.168). Catalysed by 2-oxoisovalerate dehydrogenase E2 component (dihydrolipoyl transacylase): HUT12_00575, HUT12_20500.
  Links Enzyme N6-(dihydrolipoyl)lysine + (S)-2-Methylbutanoyl-CoA and [Dihydrolipoyllysine-residue (2-methylpropanoyl)transferase] S-(2-methylbutanoyl)dihydrolipoyllysine. (S)-2-Methylbutanoyl-CoA + Enzyme N6-(dihydrolipoyl)lysine <=> CoA + [Dihydrolipoyllysine-residue (2-methylpropanoyl)transferase] S-(2-methylbutanoyl)dihydrolipoyllysine (R03174, EC 2.3.1.168). Catalysed by 2-oxoisovalerate dehydrogenase E2 component (dihydrolipoyl transacylase): HUT12_00575, HUT12_20500.
  Links Enzyme N6-(dihydrolipoyl)lysine + 3-Methylbutanoyl-CoA and [Dihydrolipoyllysine-residue (2-methylpropanoyl)transferase] S-(3-methylbutanoyl)dihydrolipoyllysine. 3-Methylbutanoyl-CoA + Enzyme N6-(dihydrolipoyl)lysine <=> CoA + [Dihydrolipoyllysine-residue (2-methylpropanoyl)transferase] S-(3-methylbutanoyl)dihydrolipoyllysine (R04097, EC 2.3.1.168). Catalysed by 2-oxoisovalerate dehydrogenase E2 component (dihydrolipoyl transacylase): HUT12_00575, HUT12_20500.
  2-Oxoglutarate + Thiamin diphosphate => 3-Carboxy-1-hydroxypropyl-ThPP. 2-Oxoglutarate + Thiamin diphosphate <=> 3-Carboxy-1-hydroxypropyl-ThPP + CO2 (R00621, EC 1.2.4.2). Catalysed by multifunctional 2-oxoglutarate metabolism enzyme: HUT12_27150.
  3-Carboxy-1-hydroxypropyl-ThPP + Enzyme N6-(lipoyl)lysine <=> [Dihydrolipoyllysine-residue succinyltransferase] S-succinyldihydrolipoyllysine + Thiamin diphosphate (R03316, EC 1.2.4.2). Catalysed by multifunctional 2-oxoglutarate metabolism enzyme: HUT12_27150.
  Links Thiamin diphosphate + 3-Methyl-2-oxobutanoic acid and 2-Methyl-1-hydroxypropyl-ThPP. 3-Methyl-2-oxobutanoic acid + Thiamin diphosphate <=> 2-Methyl-1-hydroxypropyl-ThPP + CO2 (R07599, EC 1.2.4.4). Catalysed by 2-oxoisovalerate dehydrogenase E1 component subunit alpha: pdhA (HUT12_00585), pdhA (HUT12_20510); 2-oxoisovalerate dehydrogenase E1 component subunit beta: HUT12_00580, HUT12_20505; 2-oxoisovalerate dehydrogenase E1 component: HUT12_25375.
  Links 2-Methyl-1-hydroxypropyl-ThPP + Enzyme N6-(lipoyl)lysine and Thiamin diphosphate + [Dihydrolipoyllysine-residue (2-methylpropanoyl)transferase] S-(2-methylpropanoyl)dihydrolipoyllysine. 2-Methyl-1-hydroxypropyl-ThPP + Enzyme N6-(lipoyl)lysine <=> [Dihydrolipoyllysine-residue (2-methylpropanoyl)transferase] S-(2-methylpropanoyl)dihydrolipoyllysine + Thiamin diphosphate (R07600, EC 1.2.4.4). Catalysed by 2-oxoisovalerate dehydrogenase E1 component subunit alpha: pdhA; 2-oxoisovalerate dehydrogenase E1 component subunit beta: HUT12_00580, HUT12_20505; 2-oxoisovalerate dehydrogenase E1 component: HUT12_25375.
  Links Thiamin diphosphate + 4-Methyl-2-oxopentanoate and 3-Methyl-1-hydroxybutyl-ThPP. 4-Methyl-2-oxopentanoate + Thiamin diphosphate <=> 3-Methyl-1-hydroxybutyl-ThPP + CO2 (R07601, EC 1.2.4.4). Catalysed by 2-oxoisovalerate dehydrogenase E1 component subunit alpha: pdhA; 2-oxoisovalerate dehydrogenase E1 component subunit beta: HUT12_00580, HUT12_20505; 2-oxoisovalerate dehydrogenase E1 component: HUT12_25375.
  Links 3-Methyl-1-hydroxybutyl-ThPP + Enzyme N6-(lipoyl)lysine and Thiamin diphosphate + [Dihydrolipoyllysine-residue (2-methylpropanoyl)transferase] S-(3-methylbutanoyl)dihydrolipoyllysine. 3-Methyl-1-hydroxybutyl-ThPP + Enzyme N6-(lipoyl)lysine <=> [Dihydrolipoyllysine-residue (2-methylpropanoyl)transferase] S-(3-methylbutanoyl)dihydrolipoyllysine + Thiamin diphosphate (R07602, EC 1.2.4.4). Catalysed by 2-oxoisovalerate dehydrogenase E1 component subunit alpha: pdhA; 2-oxoisovalerate dehydrogenase E1 component subunit beta: HUT12_00580, HUT12_20505; 2-oxoisovalerate dehydrogenase E1 component: HUT12_25375.
  Links Thiamin diphosphate + (S)-3-Methyl-2-oxopentanoic acid and 2-Methyl-1-hydroxybutyl-ThPP. (S)-3-Methyl-2-oxopentanoic acid + Thiamin diphosphate <=> 2-Methyl-1-hydroxybutyl-ThPP + CO2 (R07603, EC 1.2.4.4). Catalysed by 2-oxoisovalerate dehydrogenase E1 component subunit alpha: pdhA; 2-oxoisovalerate dehydrogenase E1 component subunit beta: HUT12_00580, HUT12_20505; 2-oxoisovalerate dehydrogenase E1 component: HUT12_25375.
  Links 2-Methyl-1-hydroxybutyl-ThPP + Enzyme N6-(lipoyl)lysine and Thiamin diphosphate + [Dihydrolipoyllysine-residue (2-methylpropanoyl)transferase] S-(2-methylbutanoyl)dihydrolipoyllysine. 2-Methyl-1-hydroxybutyl-ThPP + Enzyme N6-(lipoyl)lysine <=> [Dihydrolipoyllysine-residue (2-methylpropanoyl)transferase] S-(2-methylbutanoyl)dihydrolipoyllysine + Thiamin diphosphate (R07604, EC 1.2.4.4). Catalysed by 2-oxoisovalerate dehydrogenase E1 component subunit alpha: pdhA; 2-oxoisovalerate dehydrogenase E1 component subunit beta: HUT12_00580, HUT12_20505; 2-oxoisovalerate dehydrogenase E1 component: HUT12_25375.
  [Dihydrolipoyllysine-residue succinyltransferase] S-succinyldihydrolipoyllysine => Succinyl-CoA + Enzyme N6-(dihydrolipoyl)lysine. Succinyl-CoA + Enzyme N6-(dihydrolipoyl)lysine <=> CoA + [Dihydrolipoyllysine-residue succinyltransferase] S-succinyldihydrolipoyllysine (R02570, EC 2.3.1.61). Catalysed by multifunctional 2-oxoglutarate metabolism enzyme: HUT12_27150.

This pathway is Lipoic acid metabolism - Verrucosispora sp. NA02020.
KEGG pathway ver00785
Class: Metabolism > Metabolism of cofactors and vitamins

## Modules complete in this genome
  Glycine cleavage system (M00621)
  Pyruvate oxidation, pyruvate => acetyl-CoA (M00307)
  Lipoic acid biosynthesis, plants and bacteria, octanoyl-ACP => dihydrolipoyl-E2/H (M00881)
